Protein modification > phosphorylation > CAMK protein kinase superfamily > protein kinase (GRIK)
Arabidopsis thaliana, MapMan bin assignment (MapMan store resource 532)

Identifier: 18.4.5.9
Parent bin: Protein modification > phosphorylation > CAMK protein kinase superfamily

Genes assigned to this bin (2):
- GRIK1 (geminivirus rep interacting kinase 1)
- GRIK2 (geminivirus rep interacting kinase 2)
